Cell wall organisation > cutin and suberin > cuticular lipid formation > fatty acyl in-chain hydroxylase
Saccharum spontaneum, MapMan bin assignment (PLAZA 5.0)

Identifier: 21.9.1.2
Parent bin: Cell wall organisation > cutin and suberin > cuticular lipid formation

Genes assigned to this bin (4):
Sspon.05G0012080-3D, Sspon.05G0012080-1T, Sspon.05G0012080-2B, Sspon.05G0012080-1A
